# Pyrimidine metabolism - Telopea speciosissima (New South Wales waratah)
KEGG pathway tss00240
Organism: Telopea speciosissima (New South Wales waratah) (Eukaryotes > Plants > Eudicots > Protea family)
The steps and any description are KEGG's general ones. This genome's genes are matched to them by orthology.
Class: Metabolism > Nucleotide metabolism

Pyrimidine degradation, uracil => beta-alanine, thymine => 3-aminoisobutanoate (module M00046, complete in this genome):
1) Uracil <=> 5,6-Dihydrouracil. 5,6-Dihydrouracil + NADP+ <=> Uracil + NADPH + H+ (R00978, EC 1.3.1.2). Catalysed by dihydropyrimidine dehydrogenase (NADP+): 122656241.
2) 5,6-Dihydrouracil <=> 3-Ureidopropionate. 5,6-Dihydrouracil + H2O <=> 3-Ureidopropionate (R02269, EC 3.5.2.2). Catalysed by dihydropyrimidinase: 122641640, 122641641, 122642924, 122667767, 122667768.
3) 3-Ureidopropionate => beta-Alanine. 3-Ureidopropionate + H2O <=> beta-Alanine + CO2 + Ammonia (R00905, EC 3.5.1.6). Catalysed by beta-ureidopropionase: 122662450.
4) New starting compound: Thymine <=> (R)-5,6-Dihydrothymine. (R)-5,6-Dihydrothymine + NADP+ <=> Thymine + NADPH + H+ (R01415, EC 1.3.1.2). Catalysed by dihydropyrimidine dehydrogenase (NADP+): 122656241.
5) (R)-5,6-Dihydrothymine <=> (R)-3-Ureidoisobutyrate. (R)-5,6-Dihydrothymine + H2O <=> (R)-3-Ureidoisobutyrate (R03055, EC 3.5.2.2). Catalysed by dihydropyrimidinase: 122641640, 122641641, 122642924, 122667767, 122667768.
6) (R)-3-Ureidoisobutyrate => (R)-3-Amino-2-methylpropanoate. (R)-3-Ureidoisobutyrate + H2O <=> (R)-3-Amino-2-methylpropanoate + CO2 + Ammonia (R04666, EC 3.5.1.6). Catalysed by beta-ureidopropionase: 122662450.

Pyrimidine deoxyribonucleotide biosynthesis, UDP => dTTP (module M00938, complete in this genome):
1) UDP => dUDP. dUDP + Thioredoxin disulfide + H2O <=> Thioredoxin + UDP (R02018, EC 1.17.4.1). Catalysed by ribonucleoside-diphosphate reductase subunit M1: 122648812, 122669235; ribonucleoside-diphosphate reductase subunit M2: 122644659, 122645706, 122666646, 122671065.
2) dUDP <=> dUTP. ATP + dUDP <=> ADP + dUTP (R02331, EC 2.7.4.6). Catalysed by nucleoside-diphosphate kinase: 122653746, 122656174, 122671666.
3) dUTP => dUMP. dUTP + H2O <=> dUMP + Diphosphate (R02100, EC 3.6.1.23). Catalysed by dUTP diphosphatase: 122658798.
4) dUMP => dTMP. dUMP + 5,10-Methylenetetrahydrofolate <=> Dihydrofolate + dTMP (R02101, EC 2.1.1.45). Catalysed by dihydrofolate reductase / thymidylate synthase: 122658701, 122660413.
5) dTMP => dTDP. ATP + dTMP <=> ADP + dTDP (R02094, EC 2.7.4.9). Catalysed by dTMP kinase: 122639328, 122651314.
6) dTDP <=> dTTP. ATP + dTDP <=> ADP + dTTP (R02093, EC 2.7.4.6). Catalysed by nucleoside-diphosphate kinase: 122653746, 122656174, 122671666.

Pyrimidine ribonucleotide biosynthesis, UMP => UDP/UTP,CDP/CTP (module M00052, complete in this genome):
1) UMP <=> UDP. ATP + UMP <=> ADP + UDP (R00158, EC 2.7.4.14, 2.7.4.22). Catalysed by uridylate kinase: 122646493; UMP-CMP kinase: 122648693, 122664005, 122664417, 122668137.
2) UDP <=> UTP. ATP + UDP <=> ADP + UTP (R00156, EC 2.7.4.6). Catalysed by nucleoside-diphosphate kinase: 122653746, 122656174, 122671666.
3) UTP => CTP. ATP + UTP + Ammonia <=> ADP + Orthophosphate + CTP (R00571, EC 6.3.4.2). Catalysed by CTP synthase: 122651794, 122659578, 122667164. Alternatively: ATP + UTP + L-Glutamine + H2O <=> ADP + Orthophosphate + CTP + L-Glutamate (R00573, EC 6.3.4.2). Catalysed by CTP synthase: 122651794, 122659578, 122667164.
4) CTP <=> CDP. ATP + CDP <=> ADP + CTP (R00570, EC 2.7.4.6). Catalysed by nucleoside-diphosphate kinase: 122653746, 122656174, 122671666.

Deoxyribonucleotide biosynthesis, ADP/GDP/CDP/UDP => dATP/dGTP/dCTP/dUTP (module M00053, complete in this genome):
1) ADP => dADP. dADP + Thioredoxin disulfide + H2O <=> Thioredoxin + ADP (R02017, EC 1.17.4.1). Catalysed by ribonucleoside-diphosphate reductase subunit M1: 122648812, 122669235; ribonucleoside-diphosphate reductase subunit M2: 122644659, 122645706, 122666646, 122671065.
2) dADP => dATP. ATP + dADP <=> ADP + dATP (R01137, EC 2.7.4.6). Catalysed by nucleoside-diphosphate kinase: 122653746, 122656174, 122671666.
3) New starting compound: GDP => dGDP. dGDP + Thioredoxin disulfide + H2O <=> GDP + Thioredoxin (R02019, EC 1.17.4.1). Catalysed by ribonucleoside-diphosphate reductase subunit M1: 122648812, 122669235; ribonucleoside-diphosphate reductase subunit M2: 122644659, 122645706, 122666646, 122671065.
4) dGDP => dGTP. ATP + dGDP <=> ADP + dGTP (R01857, EC 2.7.4.6). Catalysed by nucleoside-diphosphate kinase: 122653746, 122656174, 122671666.
5) New starting compound: CDP => dCDP. dCDP + Thioredoxin disulfide + H2O <=> Thioredoxin + CDP (R02024, EC 1.17.4.1). Catalysed by ribonucleoside-diphosphate reductase subunit M1: 122648812, 122669235; ribonucleoside-diphosphate reductase subunit M2: 122644659, 122645706, 122666646, 122671065.
6) dCDP <=> dCTP. ATP + dCDP <=> ADP + dCTP (R02326, EC 2.7.4.6). Catalysed by nucleoside-diphosphate kinase: 122653746, 122656174, 122671666.
7) New starting compound: UDP => dUDP. Reaction R02018 (122648812, 122669235, 122644659, 122645706, 122666646, 122671065), as in step 1 of module M00938.
8) dUDP <=> dUTP. Reaction R02331 (122653746, 122656174, 122671666), as in step 2 of module M00938.

Further reactions:
* L-Glutamine => Carbamoyl phosphate. 2 ATP + L-Glutamine + HCO3- + H2O <=> 2 ADP + Orthophosphate + L-Glutamate + Carbamoyl phosphate (R00575, EC 6.3.5.5). Catalysed by carbamoyl-phosphate synthase large subunit: 122650295, 122662280; carbamoyl-phosphate synthase small subunit: 122664460, 122669894.
* Carbamoyl phosphate => N-Carbamoyl-L-aspartate. Carbamoyl phosphate + L-Aspartate <=> Orthophosphate + N-Carbamoyl-L-aspartate (R01397, EC 2.1.3.2). Catalysed by aspartate carbamoyltransferase catalytic subunit: 122656198.
* N-Carbamoyl-L-aspartate <=> (S)-Dihydroorotate. (S)-Dihydroorotate + H2O <=> N-Carbamoyl-L-aspartate (R01993, EC 3.5.2.3). Catalysed by dihydroorotase: 122640942.
* (S)-Dihydroorotate <=> Orotate. (S)-Dihydroorotate + Quinone <=> Orotate + Hydroquinone (R01868, EC 1.3.5.2). Catalysed by dihydroorotate dehydrogenase: 122660226, 122668930.
* Orotate + 5-Phospho-alpha-D-ribose 1-diphosphate <=> Orotidine 5'-phosphate. Orotidine 5'-phosphate + Diphosphate <=> Orotate + 5-Phospho-alpha-D-ribose 1-diphosphate (R01870, EC 2.4.2.10). Catalysed by uridine monophosphate synthetase: 122639042, 122652319.
* Orotidine 5'-phosphate => UMP. Orotidine 5'-phosphate <=> UMP + CO2 (R00965, EC 4.1.1.23). Catalysed by uridine monophosphate synthetase: 122639042, 122652319.
* Uracil => UMP. UMP + Diphosphate <=> Uracil + 5-Phospho-alpha-D-ribose 1-diphosphate (R00966, EC 2.4.2.9). Catalysed by uracil phosphoribosyltransferase: 122652136.
* UMP => Uridine. UMP + H2O <=> Uridine + Orthophosphate (R00963, EC 3.1.3.5). Catalysed by 5'/3'-nucleotidase: 122642405, 122643488, 122656757, 122669066.
* Uridine => UMP. ATP + Uridine <=> ADP + UMP (R00964, EC 2.7.1.48). Catalysed by uridine kinase: 122640494, 122643991, 122650298, 122654647, 122665262, 122672820.
* Uracil <=> Pseudouridine 5'-phosphate. Uracil + D-Ribose 5-phosphate <=> Pseudouridine 5'-phosphate + H2O (R01055, EC 4.2.1.70). Catalysed by pseudouridylate synthase: 122670140.
* Uridine => UMP. UTP + Uridine <=> UDP + UMP (R00967). Catalysed by uridine kinase: 122640494, 122643991, 122650298, 122654647, 122665262, 122672820.
* Uridine => UMP. GTP + Uridine <=> GDP + UMP (R00968, EC 2.7.1.48). Catalysed by uridine kinase: 122640494, 122643991, 122650298, 122654647, 122665262, 122672820.
* Uridine => UMP. ITP + Uridine <=> IDP + UMP (R00970). Catalysed by uridine kinase: 122640494, 122643991, 122650298, 122654647, 122665262, 122672820.
* Uridine => Uracil. Uridine + H2O <=> Uracil + D-Ribose (R01080, EC 3.2.2.3). Catalysed by uridine nucleosidase: 122638390, 122639346, 122652448.
* Uridine => UMP. dGTP + Uridine <=> dGDP + UMP (R01880). Catalysed by uridine kinase: 122640494, 122643991, 122650298, 122654647, 122665262, 122672820.
* Uridine => UMP. dTTP + Uridine <=> dTDP + UMP (R02097). Catalysed by uridine kinase: 122640494, 122643991, 122650298, 122654647, 122665262, 122672820.
* Uridine => UMP. dCTP + Uridine <=> dCDP + UMP (R02327). Catalysed by uridine kinase: 122640494, 122643991, 122650298, 122654647, 122665262, 122672820.
* Uridine => UMP. dUTP + Uridine <=> dUDP + UMP (R02332). Catalysed by uridine kinase: 122640494, 122643991, 122650298, 122654647, 122665262, 122672820.
* UDP => UMP. UDP + H2O <=> UMP + Orthophosphate (R00155, EC 3.6.1.5). Catalysed by apyrase: 122655790, 122660161; apyrase: 122642973, 122643901.
* dUMP => dUDP. ATP + dUMP <=> ADP + dUDP (R02098, EC 2.7.4.9). Catalysed by dTMP kinase: 122639328, 122651314.
* dUMP => Deoxyuridine. dUMP + H2O <=> Deoxyuridine + Orthophosphate (R02102, EC 3.1.3.5, 3.1.3.89). Catalysed by 5'/3'-nucleotidase: 122642405, 122643488, 122656757, 122669066; 5'-deoxynucleotidase: 122660295, 122665371.
* Deoxyuridine => dUMP. ATP + Deoxyuridine <=> ADP + dUMP (R02099, EC 2.7.1.21). Catalysed by thymidine kinase: 122639843, 122641558, 122645540, 122650514, 122650605, 122670742, 122671769.
* dTMP => Thymidine. dTMP + H2O <=> Thymidine + Orthophosphate (R01569, EC 3.1.3.5, 3.1.3.89). Catalysed by 5'/3'-nucleotidase: 122642405, 122643488, 122656757, 122669066; 5'-deoxynucleotidase: 122660295, 122665371.
* Thymidine => dTMP. ATP + Thymidine <=> ADP + dTMP (R01567, EC 2.7.1.21). Catalysed by thymidine kinase: 122639843, 122641558, 122645540, 122650514, 122650605, 122670742, 122671769.
* dTDP => dTMP. dTDP + H2O <=> dTMP + Orthophosphate (R02092, EC 3.6.1.5). Catalysed by apyrase: 122655790, 122660161; apyrase: 122642973, 122643901.
* dTTP => dTDP. dTTP + H2O <=> dTDP + Orthophosphate (R02095, EC 3.6.1.5). Catalysed by apyrase: 122655790, 122660161; apyrase: 122642973, 122643901.
* dTTP => dTMP. dTTP + H2O <=> dTMP + Diphosphate (R11323, EC 3.6.1.9). Catalysed by ectonucleotide pyrophosphatase/phosphodiesterase family member 1/3: 122656638, 122669769.
* UTP => UDP. UTP + H2O <=> UDP + Orthophosphate (R00159, EC 3.6.1.5). Catalysed by apyrase: 122655790, 122660161; apyrase: 122642973, 122643901.
* UTP => UMP. UTP + H2O <=> UMP + Diphosphate (R00662, EC 3.6.1.9). Catalysed by ectonucleotide pyrophosphatase/phosphodiesterase family member 1/3: 122656638, 122669769.
* CTP => CMP. CTP + H2O <=> CMP + Diphosphate (R00515, EC 3.6.1.9). Catalysed by ectonucleotide pyrophosphatase/phosphodiesterase family member 1/3: 122656638, 122669769.
* Cytidine => CMP. ATP + Cytidine <=> ADP + CMP (R00513, EC 2.7.1.48). Catalysed by uridine kinase: 122640494, 122643991, 122650298, 122654647, 122665262, 122672820.
* CMP => Cytidine. CMP + H2O <=> Cytidine + Orthophosphate (R00511, EC 3.1.3.5, 3.1.3.91). Catalysed by 5'/3'-nucleotidase: 122642405, 122643488, 122656757, 122669066; 7-methylguanosine nucleotidase: 122660089, 122660103.
* Cytidine => CMP. UTP + Cytidine <=> UDP + CMP (R00516). Catalysed by uridine kinase: 122640494, 122643991, 122650298, 122654647, 122665262, 122672820.
* CMP <=> CDP. ATP + CMP <=> ADP + CDP (R00512, EC 2.7.4.14). Catalysed by UMP-CMP kinase: 122648693, 122664005, 122664417, 122668137.
* CDP => CMP. CDP + H2O <=> CMP + Orthophosphate (R00514, EC 3.6.1.5). Catalysed by apyrase: 122655790, 122660161; apyrase: 122642973, 122643901.
* dCTP => dCMP. dCTP + H2O <=> dCMP + Diphosphate (R01668, EC 3.6.1.12). Catalysed by dCTP diphosphatase: 122655891, 122657051, 122659654, 122669444.
* dCMP => dUMP. dCMP + H2O <=> dUMP + Ammonia (R01663, EC 3.5.4.12). Catalysed by dCMP deaminase: 122670538.
* dCMP => Deoxycytidine. dCMP + H2O <=> Deoxycytidine + Orthophosphate (R01664, EC 3.1.3.5, 3.1.3.89). Catalysed by 5'/3'-nucleotidase: 122642405, 122643488, 122656757, 122669066; 5'-deoxynucleotidase: 122660295, 122665371.
* dCMP <=> dCDP. ATP + dCMP <=> ADP + dCDP (R01665, EC 2.7.4.14). Catalysed by UMP-CMP kinase: 122648693, 122664005, 122664417, 122668137.
* 2'-Deoxy-5-hydroxymethylcytidine-5'-diphosphate => 2'-Deoxy-5-hydroxymethylcytidine-5'-triphosphate. 2'-Deoxy-5-hydroxymethylcytidine-5'-diphosphate + ATP <=> 2'-Deoxy-5-hydroxymethylcytidine-5'-triphosphate + ADP (R00139, EC 2.7.4.6). Catalysed by nucleoside-diphosphate kinase: 122653746, 122656174, 122671666.
* Deoxycytidine => Deoxyuridine. Deoxycytidine + H2O <=> Deoxyuridine + Ammonia (R02485, EC 3.5.4.5). Catalysed by cytidine deaminase: 122653824, 122667977.
* Cytidine => CMP. GTP + Cytidine <=> GDP + CMP (R00517, EC 2.7.1.48). Catalysed by uridine kinase: 122640494, 122643991, 122650298, 122654647, 122665262, 122672820.
* Cytidine => CMP. dATP + Cytidine <=> dADP + CMP (R01548). Catalysed by uridine kinase: 122640494, 122643991, 122650298, 122654647, 122665262, 122672820.
* Cytidine => Uridine. Cytidine + H2O <=> Uridine + Ammonia (R01878, EC 3.5.4.5). Catalysed by cytidine deaminase: 122653824, 122667977.
* Cytidine => CMP. dGTP + Cytidine <=> dGDP + CMP (R02091). Catalysed by uridine kinase: 122640494, 122643991, 122650298, 122654647, 122665262, 122672820.
* Cytidine => CMP. dCTP + Cytidine <=> dCDP + CMP (R02371). Catalysed by uridine kinase: 122640494, 122643991, 122650298, 122654647, 122665262, 122672820.
* Cytidine => CMP. dUTP + Cytidine <=> dUDP + CMP (R02372). Catalysed by uridine kinase: 122640494, 122643991, 122650298, 122654647, 122665262, 122672820.
* CTP => CDP. CTP + H2O <=> CDP + Orthophosphate (R00569, EC 3.6.1.5). Catalysed by apyrase: 122655790, 122660161; apyrase: 122642973, 122643901.
* P1,P4-Bis(5'-uridyl) tetraphosphate => UTP. P1,P4-Bis(5'-uridyl) tetraphosphate + H2O <=> UTP + UMP (R00969, EC 3.6.1.17). Catalysed by bis(5'-nucleosidyl)-tetraphosphatase: 122652808.
* 3'-UMP => Uridine. 3'-UMP + H2O <=> Uridine + Orthophosphate (R01877, EC 3.1.3.6). Catalysed by 5'/3'-nucleotidase: 122642405, 122643488, 122656757, 122669066.
* 3'-CMP => Cytidine. 3'-CMP + H2O <=> Cytidine + Orthophosphate (R02370, EC 3.1.3.6). Catalysed by 5'/3'-nucleotidase: 122642405, 122643488, 122656757, 122669066.

Compounds on the reference map, across all species:
UDP; DNA; RNA; CMP; CTP; L-Glutamine; UTP; Urea; beta-Alanine; UMP; Uracil; CDP; 5-Phospho-alpha-D-ribose 1-diphosphate; Carbamoyl phosphate; Thymine; Thymidine; 3-Oxopropanoate; dCMP; Orotate; Uridine; (S)-Dihydroorotate; dTDP; dTMP; dUMP; Cytosine; Malonate; 5,6-Dihydrouracil; N-Carbamoyl-L-aspartate; dCTP; dTTP; dUTP; Cytidine; Deoxyuridine; 2-Deoxy-D-ribose 1-phosphate; dCDP; Barbiturate; Deoxycytidine; 3',5'-Cyclic CMP; 3-Hydroxypropanoate; Orotidine 5'-phosphate; Pseudouridine 5'-phosphate; (R)-3-Amino-2-methylpropanoate; dUDP; 3'-UMP; Carbamate; Pseudouridine; Methylmalonate; 2',3'-Cyclic CMP; 2',3'-Cyclic UMP; 5-Methylcytosine; 3-Ureidopropionate; 5-Hydroxymethyldeoxycytidylate; 5-Methylbarbiturate; 3'-CMP; P1,P4-Bis(5'-uridyl) tetraphosphate; 2'-Deoxy-5-hydroxymethylcytidine-5'-diphosphate; 2'-Deoxy-5-hydroxymethylcytidine-5'-triphosphate; 3-Oxo-3-ureidopropanoate; (Z)-3-Ureidoacrylate peracid; (Z)-3-Peroxyaminoacrylate; Aminoacrylate; Ureidoacrylate; 3-Oxo-3-ureidoisobutyrate; (R)-5,6-Dihydrothymine; (R)-3-Ureidoisobutyrate; 3',5'-Cyclic UMP

Modules complete in this genome:
* Pyrimidine degradation, uracil => beta-alanine, thymine => 3-aminoisobutanoate (M00046)
* Pyrimidine ribonucleotide biosynthesis, UMP => UDP/UTP,CDP/CTP (M00052)
* Deoxyribonucleotide biosynthesis, ADP/GDP/CDP/UDP => dATP/dGTP/dCTP/dUTP (M00053)
* Pyrimidine deoxyribonucleotide biosynthesis, UDP => dTTP (M00938)

Related pathways:
* Pentose phosphate pathway; Arginine biosynthesis; Alanine, aspartate and glutamate metabolism; Valine, leucine and isoleucine degradation; beta-Alanine metabolism
